# Ubiquinone and other terpenoid-quinone biosynthesis - Rhincodon typus (whale shark)
KEGG pathway rtp00130
Organism: Rhincodon typus (whale shark) (Eukaryotes > Animals > other Vertebrates > Cartilaginous fishes)
Derived from the reference map by orthology, which does not show that the pathway is active here.
Class: Metabolism > Metabolism of cofactors and vitamins

[Ubiquinone biosynthesis, eukaryotes, 4-hydroxybenzoate + polyprenyl-PP => ubiquinone (module M00128, partly present)]
Step 1: 4-Hydroxybenzoate + all-trans-Polyprenyl diphosphate => 4-Hydroxy-3-polyprenylbenzoate. Reaction R05000. No gene is listed for this step.
Step 2: 4-Hydroxy-3-polyprenylbenzoate => 3,4-Dihydroxy-5-polyprenylbenzoate. 4-Hydroxy-3-polyprenylbenzoate + 2 Reduced [2Fe-2S] ferredoxin + Oxygen + 2 H+ <=> 3,4-Dihydroxy-5-polyprenylbenzoate + 2 Oxidized [2Fe-2S] ferredoxin + H2O (R08770, EC 1.14.15.45). Catalysed by 4-hydroxy-3-polyprenylbenzoate 5-hydroxylase / 2-methoxy-6-polyprenylphenol 4-hydroxylase: coq6 (109927024).
Step 3: 3,4-Dihydroxy-5-polyprenylbenzoate => 3-Methoxy-4-hydroxy-5-polyprenylbenzoate. 3,4-Dihydroxy-5-polyprenylbenzoate + S-Adenosyl-L-methionine <=> 3-Methoxy-4-hydroxy-5-polyprenylbenzoate + S-Adenosyl-L-homocysteine (R08771, EC 2.1.1.114). Catalysed by polyprenyldihydroxybenzoate methyltransferase / 3-demethylubiquinol 3-O-methyltransferase: coq3 (109927827).
Step 4: 3-Methoxy-4-hydroxy-5-polyprenylbenzoate => 2-Polyprenyl-6-methoxyphenol. 3-Methoxy-4-hydroxy-5-polyprenylbenzoate <=> 2-Polyprenyl-6-methoxyphenol + CO2 (R08772, EC 4.1.1.130). Catalysed by 4-hydroxy-3-methoxy-5-polyprenylbenzoate decarboxylase: coq4 (109923112).
Step 5: 2-Polyprenyl-6-methoxyphenol => 2-Methoxy-6-all-trans-polyprenyl-1,4-benzoquinol. 2-Polyprenyl-6-methoxyphenol + 2 Reduced [2Fe-2S] ferredoxin + Oxygen + 2 H+ <=> 2-Methoxy-6-all-trans-polyprenyl-1,4-benzoquinol + 2 Oxidized [2Fe-2S] ferredoxin + H2O (R13426, EC 1.14.15.46). Catalysed by 4-hydroxy-3-polyprenylbenzoate 5-hydroxylase / 2-methoxy-6-polyprenylphenol 4-hydroxylase: coq6.
Step 6: 2-Methoxy-6-all-trans-polyprenyl-1,4-benzoquinol => 5-Methoxy-2-methyl-3-(all-trans-polyprenyl)benzene-1,4-diol. S-Adenosyl-L-methionine + 2-Methoxy-6-all-trans-polyprenyl-1,4-benzoquinol <=> S-Adenosyl-L-homocysteine + 5-Methoxy-2-methyl-3-(all-trans-polyprenyl)benzene-1,4-diol (R09737, EC 2.1.1.201). Catalysed by 2-methoxy-6-polyprenyl-1,4-benzoquinol methylase: coq5 (109914717).
Step 7: 5-Methoxy-2-methyl-3-(all-trans-polyprenyl)benzene-1,4-diol <=> 2-Polyprenyl-3-methyl-6-methoxy-1,4-benzoquinone. Reaction R13456. No gene is listed for this step.
Step 8: 2-Polyprenyl-3-methyl-6-methoxy-1,4-benzoquinone => 2-Polyprenyl-3-methyl-5-hydroxy-6-methoxy-1,4-benzoquinone. 2-Polyprenyl-3-methyl-6-methoxy-1,4-benzoquinone + NADH + Oxygen <=> 2-Polyprenyl-3-methyl-5-hydroxy-6-methoxy-1,4-benzoquinone + NAD+ + H2O (R13408, EC 1.14.13.253). Catalysed by 3-demethoxyubiquinone 3-hydroxylase (NADH): coq7 (109919302).
Step 9: 2-Polyprenyl-3-methyl-5-hydroxy-6-methoxy-1,4-benzoquinone <=> Ubiquinone. 2-Polyprenyl-3-methyl-5-hydroxy-6-methoxy-1,4-benzoquinone + S-Adenosyl-L-methionine <=> Ubiquinone + S-Adenosyl-L-homocysteine (R08781, EC 2.1.1.64). Catalysed by polyprenyldihydroxybenzoate methyltransferase / 3-demethylubiquinol 3-O-methyltransferase: coq3.

[Further reactions]
5-Methoxy-2-methyl-3-(all-trans-polyprenyl)benzene-1,4-diol => 3-Demethylubiquinol. 5-Methoxy-2-methyl-3-(all-trans-polyprenyl)benzene-1,4-diol + Reduced acceptor + Oxygen <=> 3-Demethylubiquinol + Acceptor + H2O (R12067, EC 1.14.99.60). Catalysed by 3-demethoxyubiquinol 3-hydroxylase: coq7.
Vitamin K1 epoxide => Phylloquinone. Phylloquinone + Oxidized dithiothreitol + H2O <=> Vitamin K1 epoxide + Dithiothreitol (R03511, EC 1.17.4.4). Catalysed by vitamin-K-epoxide reductase (warfarin-sensitive): vkorc1l1 (109928519).
Links 2-Polyprenyl-3-methyl-6-methoxy-1,4-benzoquinone and 2-Polyprenyl-3-methyl-5-hydroxy-6-methoxy-1,4-benzoquinone. 2-Polyprenyl-3-methyl-6-methoxy-1,4-benzoquinone + Reduced acceptor + Oxygen <=> 2-Polyprenyl-3-methyl-5-hydroxy-6-methoxy-1,4-benzoquinone + Acceptor + H2O (R08775, EC 1.14.13.-). Catalysed by 3-demethoxyubiquinol 3-hydroxylase: coq7.
2,3-Epoxymenaquinone => Menaquinone. 2,3-Epoxymenaquinone + Dithiothreitol <=> Menaquinone + Oxidized dithiothreitol + H2O (R09992, EC 1.17.4.4). Catalysed by vitamin-K-epoxide reductase (warfarin-sensitive): vkorc1l1.
L-Tyrosine => 3-(4-Hydroxyphenyl)pyruvate. L-Tyrosine + 2-Oxoglutarate <=> 3-(4-Hydroxyphenyl)pyruvate + L-Glutamate (R00734, EC 2.6.1.5). Catalysed by tyrosine aminotransferase: tat (109916510).
3-(4-Hydroxyphenyl)pyruvate => Homogentisate. 3-(4-Hydroxyphenyl)pyruvate + Oxygen <=> Homogentisate + CO2 (R02521, EC 1.13.11.27). Catalysed by 4-hydroxyphenylpyruvate dioxygenase: hpda (109917813).
2-Hexaprenyl-3-methyl-5-hydroxy-6-methoxy-1,4-benzoquinone => Ubiquinone. 2-Hexaprenyl-3-methyl-5-hydroxy-6-methoxy-1,4-benzoquinone + S-Adenosyl-L-methionine <=> Ubiquinone-6 + S-Adenosyl-L-homocysteine (R02175, EC 2.1.1.64). Catalysed by polyprenyldihydroxybenzoate methyltransferase / 3-demethylubiquinol 3-O-methyltransferase: coq3.
S-Adenosyl-L-methionine + 3-Demethylubiquinone-9 <=> S-Adenosyl-L-homocysteine + Ubiquinone-9 (R07235, EC 2.1.1.64). Catalysed by polyprenyldihydroxybenzoate methyltransferase / 3-demethylubiquinol 3-O-methyltransferase: coq3.
2-Polyprenyl-6-methoxyphenol + Oxygen <=> 2-Polyprenyl-6-methoxy-1,4-benzoquinone + H2O (R08773, EC 1.14.13.-). Catalysed by 4-hydroxy-3-polyprenylbenzoate 5-hydroxylase / 2-methoxy-6-polyprenylphenol 4-hydroxylase: coq6.
2-Polyprenyl-6-methoxy-1,4-benzoquinone + S-Adenosyl-L-methionine <=> 2-Polyprenyl-3-methyl-6-methoxy-1,4-benzoquinone + S-Adenosyl-L-homocysteine (R08774). Catalysed by 2-methoxy-6-polyprenyl-1,4-benzoquinol methylase: coq5.
